Glycogen metabolism in Chelydra serpentina

Class: Glycan biosynthesis. Proteins placed by automatic annotation (unreviewed entries).

Other members. Genes: ENSCSRG00000000667.1 (A0A8C3RJL6), ENSCSRG00000018217.1 (A0A8C3T7A4), ENSCSRG00000021226.1 (A0A8C3TIN1), PHKA2 (G0U57_003960, A0A8T1SMK4)
